IMP biosynthesis via salvage pathway in Pedobacter yulinensis

Class: Purine metabolism. Proteins placed by automatic annotation (unreviewed entries).

Sub-pathway: IMP from hypoxanthine
Step 1 of 1: hypoxanthine phosphoribosyltransferase (EC 2.4.2.8). Genes: hpt (C7T94_02605, A0A2T3HRD3)
  GMP + diphosphate = guanine + 5-phospho-alpha-D-ribose 1-diphosphate [RHEA:25424]
  IMP + diphosphate = hypoxanthine + 5-phospho-alpha-D-ribose 1-diphosphate [RHEA:17973]
